Protein homeostasis > ubiquitin-proteasome system > membrane-associated protein degradation > ER-associated protein degradation (ERAD) > HRD1 E3 ubiquitin ligase complex > E2 ubiquitin-conjugating component Ubc7/13/14
Punica granatum, MapMan bin assignment (PLAZA 5.0)

Identifier: 19.2.4.2.1.2
Parent bin: Protein homeostasis > ubiquitin-proteasome system > membrane-associated protein degradation > ER-associated protein degradation (ERAD) > HRD1 E3 ubiquitin ligase complex

Genes assigned to this bin (2):
- PGR119G0206
- PGR044G2658
